Fatty acid activation in Pseudomonas benzenivorans DSM 8628
Subsystem of EMBL GEMs Pseudomonas benzenivorans DSM 8628, a genome-scale metabolic model of Pseudomonas benzenivorans DSM 8628. It holds 5 reactions and 5 genes.
The model file names no subsystems; reactions are grouped by the subsystem or pathway that their identifiers have in BiGG, VMH, KEGG or MetaCyc, so a group may be only a fragment of its pathway.

reaction | equation | compartment | EC | gene rule | PMID
FACOAL160: Fatty acid  CoA ligase  hexadecanoate | ATP + Coenzyme A + Hexadecanoate (n-C16:0) → AMP + Palmitoyl-CoA (n-C16:0CoA) + Diphosphate | cytosol | 6.2.1.3 | WP_090438186.1 or WP_090443499.1 or WP_090443644.1 or WP_090448383.1 or WP_090448434.1 | -
FACOAL161: Fatty acid  CoA ligase  hexadecenoate | ATP + Coenzyme A + Hexadecenoate (n-C16:1) → AMP + Hexadecenoyl-CoA (n-C16:1CoA) + Diphosphate | cytosol | - | WP_090443499.1 or WP_090443644.1 or WP_090448383.1 or WP_090448434.1 | -
FACOAL180: Fatty acid  CoA ligase  octadecanoate | ATP + Coenzyme A + Octadecanoate (n-C18:0) → AMP + Diphosphate + Stearoyl-CoA (n-C18:0CoA) | cytosol | 6.2.1.3 | WP_090443644.1 | -
FACOAL181: Fatty acid  CoA ligase  octadecenoate | ATP + Coenzyme A + Octadecenoate (n-C18:1) → AMP + Octadecenoyl-CoA (n-C18:1CoA) + Diphosphate | cytosol | - | WP_090443499.1 or WP_090443644.1 or WP_090448383.1 or WP_090448434.1 | -
FACOAL80: Fatty-acid--CoA ligase (octanoate) | ATP + Coenzyme A + Octanoate (n-C8:0) → AMP + Octanoyl-CoA (n-C8:0CoA) + Diphosphate | cytosol | 6.2.1.3 | WP_090443644.1 | -

Genes: WP_090438186.1, WP_090443499.1, WP_090443644.1, WP_090448383.1, WP_090448434.1